MapMan bin: Protein homeostasis > ubiquitin-proteasome system > ubiquitin-fold protein conjugation > SUMO conjugation (sumoylation) > SUMO activating E1 heterodimer > large component SAE2
Species: Cucumis sativus
Database: MapMan bin assignment (MapMan store resource 536)
Identifier: 19.2.2.2.2.2
Parent bin: Protein homeostasis > ubiquitin-proteasome system > ubiquitin-fold protein conjugation > SUMO conjugation (sumoylation) > SUMO activating E1 heterodimer

Genes assigned to this bin (1):
- csav3_2g015050
